Organism: Lonicera japonica
Source: MapMan bin assignment (PLAZA 5.0)

Genes assigned to this bin (2):
- Lj1A898G72
- Lj7A433T53

MapMan bin: Carbohydrate metabolism > oligosaccharide metabolism > galactinol-sucrose galactosyltransferase
Identifier: 3.4.5
Parent bin: Carbohydrate metabolism > oligosaccharide metabolism
